GMP biosynthesis via salvage pathway in Marinomonas profundi

Class: Purine metabolism. Proteins placed by automatic annotation (unreviewed entries).

Sub-pathway: GMP from guanine
Step 1 of 1: hypoxanthine phosphoribosyltransferase (EC 2.4.2.8); xanthine phosphoribosyltransferase (EC 2.4.2.22). Genes: gpt (HGG82_10650, A0A847QYK0)
  IMP + diphosphate = hypoxanthine + 5-phospho-alpha-D-ribose 1-diphosphate [RHEA:17973]
  GMP + diphosphate = guanine + 5-phospho-alpha-D-ribose 1-diphosphate [RHEA:25424]
  XMP + diphosphate = xanthine + 5-phospho-alpha-D-ribose 1-diphosphate [RHEA:10800]

Not placed at a step:
Member: inosine kinase (EC 2.7.1.73). Genes: gsk (HGG82_03690, A0A847R045)
  inosine + ATP = IMP + ADP + H(+) [RHEA:21140]
  guanosine + ATP = GMP + ADP + H(+) [RHEA:27710]
